Degradation of flavonoids - Ornithinimicrobium avium
KEGG pathway orn00946
Organism: Ornithinimicrobium avium (Prokaryotes > Bacteria > Actinomycetota > Ornithinimicrobium)
The steps and any description are KEGG's general ones. This genome's genes are matched to them by orthology.
Only part of this genome's gene assignments is listed here.
Class: Metabolism > Biosynthesis of other secondary metabolites

[Reactions]
Daidzin => Daidzein. Daidzin + H2O <=> Daidzein + beta-D-Glucose (R13051, EC 3.2.1.21). Catalysed by beta-glucosidase: DV701_04450; beta-glucosidase: DV701_16520.
Genistin => Genistein. Genistin + H2O <=> Genistein + beta-D-Glucose (R13052, EC 3.2.1.21). Catalysed by beta-glucosidase: DV701_04450; beta-glucosidase: DV701_16520.
Isoquercitrin => Quercetin. Isoquercitrin + H2O <=> Quercetin + beta-D-Glucose (R13065, EC 3.2.1.21). Catalysed by beta-glucosidase: DV701_04450; beta-glucosidase: DV701_16520.
Naringenin 7-O-beta-D-glucoside => Naringenin. Naringenin 7-O-beta-D-glucoside + H2O <=> Naringenin + beta-D-Glucose (R13081, EC 3.2.1.21). Catalysed by beta-glucosidase: DV701_04450; beta-glucosidase: DV701_16520.
